Isomerases: intramolecular oxidoreductases (EC 5.3) in the metabolic network bigg_iAF692 of Methanosarcina barkeri MS

- Phosphoribosylanthranilate isomerase (irreversible) (PRAIi): N-(5-phospho-beta-D-ribosyl)anthranilate => 1-(2-carboxyphenylamino)-1-deoxy-D-ribulose 5-phosphate [cytoplasm]. Genes: Mbar_A3625. EC 5.3.1.24
- 1-(5-phosphoribosyl)-5-[(5-phosphoribosylamino)methylideneamino)imidazole-4-carboxamide isomerase (PRMICI): 1-(5-phospho-beta-D-ribosyl)-5-[(5-phospho-beta-D-ribosylamino)methylideneamino]imidazole-4-carboxamide => 5-[(5-phospho-1-deoxy-D-ribulos-1-ylimino)methylamino]-1-(5-phospho-beta-D-ribosyl)imidazole-4-carboxamide [cytoplasm]. Genes: Mbar_A1100 or Mbar_A1311. EC 5.3.1.16
- Ribose-5-phosphate isomerase (RPI): alpha-D-ribofuranose 5-phosphate <=> D-ribulose 5-phosphate + 2 H(+) [cytoplasm]. Genes: Mbar_A3172. EC 5.3.1.6
- RBPI (RBPI): alpha-D-ribose 1,5-bisphosphate => D-Ribulose 1,5-bisphosphate [cytoplasm]. Genes: Mbar_A2100. EC 5.3.1.29
- Glucose-6-phosphate isomerase (PGI): beta-D-fructose 6-phosphate <=> D-glucose 6-phosphate [cytoplasm]. Genes: Mbar_A1750. EC 5.3.1.9
- Triose-phosphate isomerase (TPI): glyceraldehyde 3-phosphate <=> 2 H(+) + dihydroxyacetone phosphate [cytoplasm]. Genes: Mbar_A0934. EC 5.3.1.1
- Mannose-6-phosphate isomerase (MAN6PI): beta-D-fructose 6-phosphate <=> alpha-D-mannose 6-phosphate [cytoplasm]. Genes: Mbar_A3140. EC 5.3.1.8
